Organism: Pseudomonas jilinensis. Proteins placed by automatic annotation (unreviewed entries).

Sub-pathway: 7,8-diaminononanoate from 8-amino-7-oxononanoate (SAM route)
Step 1 of 1: adenosylmethionine--8-amino-7-oxononanoate transaminase (EC 2.6.1.62). Genes: bioA (C2846_16340, A0A396RUZ7)
  (8S)-8-amino-7-oxononanoate + S-adenosyl-L-methionine = S-adenosyl-4-methylsulfanyl-2-oxobutanoate + (7R,8S)-7,8-diammoniononanoate [RHEA:16861]

Sub-pathway: biotin from 7,8-diaminononanoate
Step 1 of 2: dethiobiotin synthase (EC 6.3.3.3). Genes: bioD (C2846_18250, A0A396S809)
  (7R,8S)-7,8-diammoniononanoate + CO2 + ATP = (4R,5S)-dethiobiotin + ADP + phosphate + 3 H(+) [RHEA:15805]
Step 2 of 2: biotin synthase (EC 2.8.1.6). Genes: bioB (C2846_18230, A0A396S0P2)
  (4R,5S)-dethiobiotin + (sulfur carrier)-SH + 2 reduced [2Fe-2S]-[ferredoxin] + 2 S-adenosyl-L-methionine = (sulfur carrier)-H + biotin + 2 5'-deoxyadenosine + 2 L-methionine + 2 oxidized [2Fe-2S]-[ferredoxin] [RHEA:22060]

Not placed at a step:
Member: malonyl-[acyl-carrier protein] O-methyltransferase (EC 2.1.1.197). Genes: bioC (C2846_18245, A0A396RSA4)
  malonyl-[ACP] + S-adenosyl-L-methionine = malonyl-[ACP] methyl ester + S-adenosyl-L-homocysteine [RHEA:17105]
Member: 8-amino-7-oxononanoate synthase (EC 2.3.1.47). Genes: bioF (C2846_18235, A0A396RVW1)
  6-carboxyhexanoyl-[ACP] + L-alanine + H(+) = (8S)-8-amino-7-oxononanoate + holo-[ACP] + CO2 [RHEA:42288]

Pathway: biotin biosynthesis (cofactor biosynthesis) in Pseudomonas jilinensis.
